mRNA surveillance pathway - Psilocybe cubensis (magic mushroom)
KEGG pathway pcub03015
Organism: Psilocybe cubensis (magic mushroom) (Eukaryotes > Fungi > Basidiomycetes > Agaricomycetes)
Derived from the reference map by orthology, which does not show that the pathway is active here.
Only part of this genome's gene assignments is listed here.
Class: Genetic Information Processing > Translation

Interactions and regulation (reference wiring, genes placed by orthology)
* JR316_0005151 [ERF3] binds JR316_0003831 [PABPC].

Genes
* JR316_0005151: translation termination factor GTPase eRF3 [K03267]
* JR316_0005890: Serine\/threonine-protein phosphatase PP2A catalytic subunit [K04382; EC 3.1.3.16]
* JR316_0001017: Serine\/threonine-protein phosphatase PP-Z [K06269; EC 3.1.3.16]
* JR316_0008787: Serine\/threonine-protein phosphatase PP1 [K06269; EC 3.1.3.16]
* JR316_0012472: Protein mago nashi-like protein [K12877]
* JR316_0008842: mRNA export protein mlo3 [K12881]
* JR316_0003458: Nuclear cap-binding protein subunit 2 [K12883]
* JR316_0004873: RNA helicase [K13025; EC 5.6.2.7]
* JR316_0003831: Polyadenylate-binding protein, cytoplasmic and nuclear [K13126]
* JR316_0004403: Poly(A) polymerase pla1 [K14376; EC 2.7.7.19]
* JR316_0005058: HBS1-like protein [K14416]
* JR316_0005030: RNA polymerase II subunit A C-terminal domain phosphatase SSU72 [K15544; EC 3.1.3.16]
* JR316_0005819: RNA helicase required for poly(A+) mRNA export [K18655; EC 5.6.2.7]
